Oxidative phosphorylation in Sulfurimonas denitrificans DSM 1251

Class: Energy metabolism. Proteins placed by automatic annotation (unreviewed entries).

Member: cytochrome-c oxidase (EC 7.1.1.9). Genes: Suden_0081 (Q30UG9)
  4 Fe(II)-[cytochrome c] + O2 + 8 H(+)(in) = 4 Fe(III)-[cytochrome c] + 2 H2O + 4 H(+)(out) [RHEA:11436]
Other members. Genes: Suden_0084 (Q30UG6)
